Aminobenzoate degradation - Mycobacterium kokjensenii
KEGG pathway mkk00627
Organism: Mycobacterium kokjensenii (Prokaryotes > Bacteria > Actinomycetota > Mycolicibacter)
Genes are placed on KEGG's reference pathway by orthology. The organism may not use every step.
Only part of this genome's gene assignments is listed here.
Class: Metabolism > Xenobiotics biodegradation and metabolism

[Reactions]
* Crotonoyl-CoA => (S)-3-Hydroxybutanoyl-CoA. (S)-3-Hydroxybutanoyl-CoA <=> Crotonoyl-CoA + H2O (R03026, EC 4.2.1.17). Catalysed by enoyl-CoA hydratase: MU0083_000952.
